Organism: Lotus japonicus
Source: MapMan bin assignment (MapMan store resource 543)

Genes assigned to this bin (3):
- lotjagi2g1v0367700
- lotjagi3g1v0279000
- lotjagi5g1v0358400

MapMan bin: Protein biosynthesis > ribosome biogenesis > large ribosomal subunit (LSU) > LSU proteome > component uL29
Identifier: 17.1.2.1.31
Parent bin: Protein biosynthesis > ribosome biogenesis > large ribosomal subunit (LSU) > LSU proteome
